XMP biosynthesis via salvage pathway in Azospirillum griseum

Class: Purine metabolism. Proteins placed by automatic annotation (unreviewed entries).

Sub-pathway: XMP from xanthine
Step 1 of 1: xanthine phosphoribosyltransferase (EC 2.4.2.22); hypoxanthine phosphoribosyltransferase (EC 2.4.2.8). Genes: gpt (EJ903_17025, A0A3S0R7G0)
  XMP + diphosphate = xanthine + 5-phospho-alpha-D-ribose 1-diphosphate [RHEA:10800]
  IMP + diphosphate = hypoxanthine + 5-phospho-alpha-D-ribose 1-diphosphate [RHEA:17973]
  GMP + diphosphate = guanine + 5-phospho-alpha-D-ribose 1-diphosphate [RHEA:25424]
